# Propanoate metabolism - Lysinibacillus capsici
KEGG pathway lcap00640
Organism: Lysinibacillus capsici (Prokaryotes > Bacteria > Bacilli > Lysinibacillus)
Projected from a reference pathway through KEGG orthologs, so not all of it need apply to this organism.
Class: Metabolism > Carbohydrate metabolism

[Propanoyl-CoA metabolism, propanoyl-CoA => succinyl-CoA (module M00741, partly present)]
Step 1: Propanoyl-CoA => (S)-Methylmalonyl-CoA. ATP + Propanoyl-CoA + HCO3- <=> ADP + Orthophosphate + (S)-Methylmalonyl-CoA (R01859, EC 6.4.1.3). Catalysed by propionyl-CoA carboxylase beta subunit: ICJ70_09660.
Step 2: (S)-Methylmalonyl-CoA <=> (R)-Methylmalonyl-CoA. (R)-Methylmalonyl-CoA <=> (S)-Methylmalonyl-CoA (R02765, EC 5.1.99.1). Catalysed by methylmalonyl-CoA/ethylmalonyl-CoA epimerase: mce (ICJ70_09655).
Step 3: (R)-Methylmalonyl-CoA <=> Succinyl-CoA (R00833, EC 5.4.99.2). Catalysed by methylmalonyl-CoA mutase: ICJ70_09625, scpA (ICJ70_09630).

[Further reactions]
  Propanoyl-CoA <=> Propenoyl-CoA. Electron-transferring flavoprotein + Propanoyl-CoA <=> Reduced electron-transferring flavoprotein + Propenoyl-CoA (R04432, EC 1.3.8.1). Catalysed by butyryl-CoA dehydrogenase: ICJ70_21615.
  3-Oxopropanoate => Acetyl-CoA. 3-Oxopropanoate + CoA + NAD+ <=> Acetyl-CoA + CO2 + NADH + H+ (R00705, EC 1.2.1.18, 1.2.1.27). Catalysed by malonate-semialdehyde dehydrogenase (acetylating) / methylmalonate-semialdehyde dehydrogenase: ICJ70_17140, ICJ70_20405, ICJ70_22090.
  3-Oxopropanoate => Acetyl-CoA. 3-Oxopropanoate + CoA + NADP+ <=> Acetyl-CoA + CO2 + NADPH + H+ (R00706, EC 1.2.1.18). Catalysed by malonate-semialdehyde dehydrogenase (acetylating) / methylmalonate-semialdehyde dehydrogenase: ICJ70_17140, ICJ70_20405, ICJ70_22090.
  Oxaloacetate + Propanoyl-CoA <=> 2-Methylcitrate. 2-Methylcitrate + CoA <=> Propanoyl-CoA + Oxaloacetate + H2O (R00931, EC 2.3.3.5). Catalysed by 2-methylcitrate synthase: citZ (ICJ70_07055).
  (Z)-But-2-ene-1,2,3-tricarboxylate <=> (2S,3R)-3-Hydroxybutane-1,2,3-tricarboxylate. (2S,3R)-3-Hydroxybutane-1,2,3-tricarboxylate <=> (Z)-But-2-ene-1,2,3-tricarboxylate + H2O (R04425, EC 4.2.1.99). Catalysed by aconitate hydratase A / 2-methylisocitrate dehydratase: acnA (ICJ70_11650).
  (2S,3R)-3-Hydroxybutane-1,2,3-tricarboxylate <=> Succinate. (2S,3R)-3-Hydroxybutane-1,2,3-tricarboxylate <=> Pyruvate + Succinate (R00409, EC 4.1.3.30). Catalysed by isocitrate/methylisocitrate lyase: aceA (ICJ70_23865).
  Propanoyl-CoA <=> Propionyladenylate. Propionyladenylate + CoA <=> AMP + Propanoyl-CoA (R00926, EC 6.2.1.1). Catalysed by acetyl-CoA synthetase: ICJ70_01755, acsA (ICJ70_06840), ICJ70_06955.
  Propionyladenylate <=> Propanoate. ATP + Propanoate <=> Diphosphate + Propionyladenylate (R01354, EC 6.2.1.1). Catalysed by acetyl-CoA synthetase: ICJ70_01755, acsA, ICJ70_06955.
  Propanoyl phosphate <=> Propanoyl-CoA. Propanoyl-CoA + Orthophosphate <=> Propanoyl phosphate + CoA (R00921, EC 2.3.1.8). Catalysed by putative phosphotransacetylase: ICJ70_15395, pduL (ICJ70_15420), ICJ70_16710, ICJ70_16715.
  Thiamin diphosphate + 2-Oxobutanoate => 2-(alpha-Hydroxypropyl)thiamine diphosphate. 2-Oxobutanoate + Thiamin diphosphate <=> 2-(alpha-Hydroxypropyl)thiamine diphosphate + CO2 (R10996, EC 1.2.4.4). Catalysed by 2-oxoisovalerate dehydrogenase E1 component subunit alpha: ICJ70_09610; 2-oxoisovalerate dehydrogenase E1 component subunit beta: ICJ70_09615.
  2-(alpha-Hydroxypropyl)thiamine diphosphate + Enzyme N6-(lipoyl)lysine <=> Enzyme N6-(S-propyldihydrolipoyl)lysine + Thiamin diphosphate (R10997, EC 1.2.4.4). Catalysed by 2-oxoisovalerate dehydrogenase E1 component subunit alpha: ICJ70_09610; 2-oxoisovalerate dehydrogenase E1 component subunit beta: ICJ70_09615.
  Enzyme N6-(S-propyldihydrolipoyl)lysine => Enzyme N6-(dihydrolipoyl)lysine + Propanoyl-CoA. Propanoyl-CoA + Enzyme N6-(dihydrolipoyl)lysine <=> CoA + Enzyme N6-(S-propyldihydrolipoyl)lysine (R10998, EC 2.3.1.168). Catalysed by 2-oxoisovalerate dehydrogenase E2 component (dihydrolipoyl transacylase): ICJ70_09620.
  Enzyme N6-(dihydrolipoyl)lysine => Enzyme N6-(lipoyl)lysine. Enzyme N6-(dihydrolipoyl)lysine + NAD+ <=> Enzyme N6-(lipoyl)lysine + NADH + H+ (R07618, EC 1.8.1.4). Catalysed by dihydrolipoyl dehydrogenase: lpdA (ICJ70_09605), lpdA (ICJ70_13910), lpdA (ICJ70_20130), lpdA (ICJ70_20545).
  Propenoyl-CoA => Propanoyl-CoA. Propanoyl-CoA + NADP+ <=> Propenoyl-CoA + NADPH + H+ (R00919, EC 1.3.1.-). Catalysed by acrylyl-CoA reductase (NADPH): ICJ70_17755.
  beta-Alanine <=> 3-Oxopropanoate. beta-Alanine + 2-Oxoglutarate <=> 3-Oxopropanoate + L-Glutamate (R00908, EC 2.6.1.19). Catalysed by 4-aminobutyrate aminotransferase / (S)-3-amino-2-methylpropionate transaminase / 5-aminovalerate transaminase: gabT (ICJ70_07660).
  Acetyl-CoA => Malonyl-CoA. ATP + Acetyl-CoA + HCO3- <=> ADP + Orthophosphate + Malonyl-CoA (R00742, EC 6.4.1.2). Catalysed by acetyl-CoA carboxylase, biotin carboxylase subunit: accC (ICJ70_09490), ICJ70_22290; acetyl-CoA carboxylase carboxyl transferase subunit alpha: ICJ70_07030; acetyl-CoA carboxylase carboxyl transferase subunit beta: ICJ70_07025; acetyl-CoA carboxylase biotin carboxyl carrier protein: accB (ICJ70_09485), ICJ70_22285.
  (S)-Methylmalonate semialdehyde => Propanoyl-CoA. (S)-Methylmalonate semialdehyde + CoA + NAD+ <=> Propanoyl-CoA + CO2 + NADH + H+ (R00935, EC 1.2.1.27). Catalysed by malonate-semialdehyde dehydrogenase (acetylating) / methylmalonate-semialdehyde dehydrogenase: ICJ70_17140, ICJ70_20405, ICJ70_22090.
  Succinate <=> Succinyl-CoA. ATP + Succinate + CoA <=> ADP + Orthophosphate + Succinyl-CoA (R00405, EC 6.2.1.5). Catalysed by succinyl-CoA synthetase alpha subunit: sucD (ICJ70_19320); succinyl-CoA synthetase beta subunit: sucC (ICJ70_19325).
  Glycerone phosphate => Methylglyoxal. Glycerone phosphate <=> Methylglyoxal + Orthophosphate (R01016, EC 4.2.3.3). Catalysed by methylglyoxal synthase: mgsA (ICJ70_17230).
  (S)-Lactaldehyde <=> Methylglyoxal. (S)-Lactaldehyde + NADP+ <=> Methylglyoxal + NADPH + H+ (R02260, EC 1.1.1.283). Catalysed by methylglyoxal/glyoxal reductase: ICJ70_02160, ICJ70_04575, ICJ70_24025.
